Carbamoyl phosphate degradation in Fervidicella metallireducens AeB

Class: Metabolic intermediate metabolism. Proteins placed by automatic annotation (unreviewed entries).

Sub-pathway: CO(2) and NH(3) from carbamoyl phosphate
Step 1 of 1: carbamate kinase (EC 2.7.2.2). Genes: Q428_02965 (A0A017RYA8)
  hydrogencarbonate + NH4(+) + ATP = carbamoyl phosphate + ADP + H2O + H(+) [RHEA:10152]
